Vesicle trafficking > clathrin coated vesicle machinery > clathrin scaffold > clathrin triskelion structure > heavy chain *(CHC1/2)
Solanum tuberosum, MapMan bin assignment (Mercator4 v7, UniTato)

Identifier: 22.5.1.1.1
Parent bin: Vesicle trafficking > clathrin coated vesicle machinery > clathrin scaffold > clathrin triskelion structure

Genes assigned to this bin (3):
- Soltu.DM.03G013130
- Soltu.DM.05G022540
- Soltu.DM.06G009710
